Pyrimidine synthesis in Bacteroides coprocola M16 DSM 17136
Subsystem of AGORA2 Bacteroides coprocola M16 DSM 17136, a genome-scale metabolic model of Bacteroides coprocola M16 DSM 17136, version 2.01. It holds 24 reactions and 19 genes.

reaction | equation | compartment | EC | gene rule | PMID
Carbamoyl-Phosphate Synthase (Glutamine-Hydrolysing) | 2 ATP + L-glutamine + H2O + Bicarbonate -> 2 ADP + Carbamoyl phosphate + L-glutamate + 2 H+ + phosphate | cytosol | 6.3.5.5 | 470145.6.194_1.peg or 470145.6.195_4.peg or 470145.6.2722_1.peg | -
aspartate carbamoyltransferase | L-aspartate + Carbamoyl phosphate -> N-Carbamoyl-L-aspartate + H+ + phosphate | cytosol | 2.1.3.2 | 470145.6.2540_5.peg | -
Dihydroorotase | (S)-dihydroorotate + H2O <-> N-Carbamoyl-L-aspartate + H+ | cytosol | 3.5.2.3 | 470145.6.937_6.peg | -
CTP Synthase (Glutamine) | ATP + L-glutamine + H2O + UTP -> ADP + CTP + L-glutamate + 2 H+ + phosphate | cytosol | 6.3.4.2 | 470145.6.2548_19.peg | -
dihydoorotic acid dehydrogenase (quinone8) | (S)-dihydroorotate + Ubiquinone-8 -> Orotate + Ubiquinol-8 | cytosol | 1.3.5.2 | 470145.6.2800_7.peg | -
Orotidine-5-phosphate pyrophosphate phosphoribosyltransferase | Orotate + 5-Phospho-alpha-D-ribose 1-diphosphate -> Orotidine 5-phosphate + Diphosphate | cytosol | 2.4.2.10 | 470145.6.2840_13.peg | -
Orotidine-5-Phosphate Decarboxylase | H+ + Orotidine 5-phosphate -> CO2 + UMP | cytosol | 4.1.1.23 | 470145.6.72_14.peg | -
dihydroorotic acid (menaquinone-8) | (S)-dihydroorotate + Menaquinone 8 -> Menaquinol 8 + Orotate | cytosol | 1.3.5.2 | 470145.6.2800_7.peg | -
(S)-Dihydroorotateoxygen oxidoreductase | (S)-dihydroorotate + O2 -> Hydrogen peroxide + Orotate | cytosol | 1.3.3.1 | (470145.6.peg.2512 and 470145.6.peg.2513) or 470145.6.peg.2800 | -
Uridine Kinase (ATP:Uridine) | ATP + Uridine -> ADP + H+ + UMP | cytosol | 2.7.1.213, 2.7.1.48 | 470145.6.peg.1445 or 470145.6.peg.2852 | -
cytidine kinase (dCTP:Cytidine) | Cytidine + dCTP -> CMP + dCDP + H+ | cytosol | 2.7.1.48 | 470145.6.peg.1445 | -
cytidine kinase (dUTP:Cytidine) | Cytidine + dUTP -> CMP + dUDP + H+ | cytosol | 2.7.1.48 | 470145.6.peg.1445 | -
cytidine kinase (dATP:Cytidine) | Cytidine + dATP -> CMP + dADP + H+ | cytosol | 2.7.1.48 | 470145.6.peg.1445 | -
cytidine kinase (dGTP:Cytidine) | Cytidine + dGTP -> CMP + dGDP + H+ | cytosol | 2.7.1.48 | 470145.6.peg.1445 | -
cytidine kinase (dTTP:Cytidine) | Cytidine + dTTP -> CMP + dTDP + H+ | cytosol | 2.7.1.48 | 470145.6.peg.1445 | -
uridine kinase (GTP:Uridine) | GTP + Uridine -> GDP + H+ + UMP | cytosol | 2.7.1.48 | 470145.6.peg.1445 or 470145.6.peg.2852 | -
uridine kinase (ITP:Uridine) | ITP(3-) + Uridine -> H+ + IDP(3-) + UMP | cytosol | 2.7.1.48 | 470145.6.peg.1445 or 470145.6.peg.2852 | -
uridine kinase (UTP:Uridine) | Uridine + UTP -> H+ + UDP + UMP | cytosol | 2.7.1.48 | 470145.6.peg.1445 | -
uridine kinase (dCTP:Uridine) | dCTP + Uridine -> dCDP + H+ + UMP | cytosol | 2.7.1.48 | 470145.6.peg.1445 | -
uridine kinase (dUTP:Uridine) | dUTP + Uridine -> dUDP + H+ + UMP | cytosol | 2.7.1.48 | 470145.6.peg.1445 | -
uridine kinase (dATP:Uridine) | dATP + Uridine -> dADP + H+ + UMP | cytosol | 2.7.1.48 | 470145.6.peg.1445 | -
uridine kinase (dGTP:Uridine) | dGTP + Uridine -> dGDP + H+ + UMP | cytosol | 2.7.1.48 | 470145.6.peg.1445 | -
uridine kinase (dTTP:Uridine) | dTTP + Uridine -> dTDP + H+ + UMP | cytosol | 2.7.1.48 | 470145.6.peg.1445 | -
yUMP synthetase | alpha-D-Ribose 5-phosphate + uracil <-> H2O + Pseudouridine 5-phosphate | cytosol | 4.2.1.70 | 470145.6.peg.25 and 470145.6.peg.2673 and 470145.6.peg.3311 and 470145.6.peg.3674 and 470145.6.peg.449 | -

Genes: 470145.6.2540_5.peg, 470145.6.194_1.peg, 470145.6.195_4.peg, 470145.6.2722_1.peg, 470145.6.2548_19.peg, 470145.6.2800_7.peg, 470145.6.peg.2512, 470145.6.peg.2513, 470145.6.peg.2800, 470145.6.937_6.peg, 470145.6.72_14.peg, 470145.6.2840_13.peg, 470145.6.peg.1445, 470145.6.peg.2852, 470145.6.peg.25, 470145.6.peg.2673, 470145.6.peg.3311, 470145.6.peg.3674, 470145.6.peg.449